L-isoleucine biosynthesis in Acetoanaerobium noterae

Class: Amino-acid biosynthesis. Proteins placed by automatic annotation (unreviewed entries).

Sub-pathway: 2-oxobutanoate from L-threonine
Step 1 of 1: threonine ammonia-lyase (EC 4.3.1.19). Genes: SAMN02745120_1354 (A0A1T5B158)
  L-threonine = 2-oxobutanoate + NH4(+) [RHEA:22108]

Sub-pathway: L-isoleucine from 2-oxobutanoate
Step 1 of 4: acetolactate synthase (EC 2.2.1.6). Genes: SAMN02745120_0198 (A0A1T4ZQ83)
  2 pyruvate + H(+) = (2S)-2-acetolactate + CO2 [RHEA:25249]
Step 2 of 4: ketol-acid reductoisomerase (NADP(+)) (EC 1.1.1.86); ketol-acid reductoisomerase [NAD(P)(+)] (EC 1.1.1.383). Genes: ilvC (SAMN02745120_0196, A0A1T4ZQC4)
  (2R)-2,3-dihydroxy-3-methylbutanoate + NADP(+) = (2S)-2-acetolactate + NADPH + H(+) [RHEA:22068]
  (2R,3R)-2,3-dihydroxy-3-methylpentanoate + NADP(+) = (S)-2-ethyl-2-hydroxy-3-oxobutanoate + NADPH + H(+) [RHEA:13493]
Step 3 of 4: dihydroxy-acid dehydratase (EC 4.2.1.9). Genes: ilvD (SAMN02745120_0197, A0A1T4ZQB4)
  (2R,3R)-2,3-dihydroxy-3-methylpentanoate = (S)-3-methyl-2-oxopentanoate + H2O [RHEA:27694]
  (2R)-2,3-dihydroxy-3-methylbutanoate = 3-methyl-2-oxobutanoate + H2O [RHEA:24809]
Step 4 of 4: branched-chain-amino-acid transaminase (EC 2.6.1.42). Genes: SAMN02745120_1120 (A0A1T5AR63)
  L-leucine + 2-oxoglutarate = 4-methyl-2-oxopentanoate + L-glutamate [RHEA:18321]
  L-isoleucine + 2-oxoglutarate = (S)-3-methyl-2-oxopentanoate + L-glutamate [RHEA:24801]
  L-valine + 2-oxoglutarate = 3-methyl-2-oxobutanoate + L-glutamate [RHEA:24813]
